Carnitine biosynthesis in Hirundo rustica rustica

Class: Amine and polyamine biosynthesis. Proteins placed by automatic annotation (unreviewed entries).

Member: trimethyllysine dioxygenase (EC 1.14.11.8). Genes: DUI87_25125 (A0A3M0JBB0)
  N(6),N(6),N(6)-trimethyl-L-lysine + 2-oxoglutarate + O2 = (3S)-3-hydroxy-N(6),N(6),N(6)-trimethyl-L-lysine + succinate + CO2 [RHEA:14181]
Other members. Genes: DUI87_25332 (A0A3M0JAJ2)
